L-tryptophan biosynthesis in Microbacterium ulmi

Class: Amino-acid biosynthesis. Proteins placed by automatic annotation (unreviewed entries).

Sub-pathway: L-tryptophan from chorismate
Step 2 of 5: anthranilate phosphoribosyltransferase (EC 2.4.2.18). Genes: trpD (HLA99_02850, A0A7Y2PY00)
  N-(5-phospho-beta-D-ribosyl)anthranilate + diphosphate = 5-phospho-alpha-D-ribose 1-diphosphate + anthranilate [RHEA:11768]
Step 4 of 5: indole-3-glycerol-phosphate synthase (EC 4.1.1.48). Genes: trpC (HLA99_03585, A0A7Y2LY21)
  1-(2-carboxyphenylamino)-1-deoxy-D-ribulose 5-phosphate + H(+) = (1S,2R)-1-C-(indol-3-yl)glycerol 3-phosphate + CO2 + H2O [RHEA:23476]
Step 5 of 5: tryptophan synthase (EC 4.2.1.20). Genes: trpB (HLA99_03580, A0A7Y2LY38), trpA (HLA99_03575, A0A7Y2Q0T0)
  (1S,2R)-1-C-(indol-3-yl)glycerol 3-phosphate + L-serine = D-glyceraldehyde 3-phosphate + L-tryptophan + H2O [RHEA:10532]
